Lipoprotein biosynthesis (N-acyl transfer) in Streptomyces aidingensis

Class: Protein modification. Proteins placed by automatic annotation (unreviewed entries).

Member: apolipoprotein N-acyltransferase (EC 2.3.1.269). Genes: lnt (SAMN05421773_107120, A0A1I1MYD4)
  N-terminal S-1,2-diacyl-sn-glyceryl-L-cysteinyl-[lipoprotein] + a glycerophospholipid = N-acyl-S-1,2-diacyl-sn-glyceryl-L-cysteinyl-[lipoprotein] + a 2-acyl-sn-glycero-3-phospholipid + H(+) [RHEA:48228]
